# Galactose metabolism - Cavenderia fasciculata (cellular slime mold)
KEGG pathway dfa00052
Organism: Cavenderia fasciculata (cellular slime mold) (Eukaryotes > Protists > Amoebozoa > Dictyostelia)
Derived from the reference map by orthology, which does not show that the pathway is active here.
Class: Metabolism > Carbohydrate metabolism

Galactose degradation, Leloir pathway, galactose => alpha-D-glucose-1P (module M00632, partly present):
1. D-Galactose => alpha-D-Galactose. Reaction R10619. No gene is listed for this step.
2. alpha-D-Galactose => alpha-D-Galactose 1-phosphate. Reaction R01092. No gene is listed for this step.
3. alpha-D-Galactose 1-phosphate + UDP-glucose <=> UDP-alpha-D-galactose + D-Glucose 1-phosphate. UDP-glucose + alpha-D-Galactose 1-phosphate <=> D-Glucose 1-phosphate + UDP-alpha-D-galactose (R00955, EC 2.7.7.12). Catalysed by UDPglucose--hexose-1-phosphate uridylyltransferase: DFA_06611.
4. UDP-alpha-D-galactose <=> UDP-glucose. UDP-glucose <=> UDP-alpha-D-galactose (R00291, EC 5.1.3.2). Catalysed by UDP-glucose 4-epimerase: galE (DFA_04704), DFA_11052.

Further reactions:
* D-Tagatose 6-phosphate <=> D-Tagatose 1,6-bisphosphate. D-Tagatose 6-phosphate + ATP <=> D-Tagatose 1,6-bisphosphate + ADP (R03236, EC 2.7.1.11). Catalysed by 6-phosphofructokinase 1: pfkA (DFA_01658).
* D-Tagatose 6-phosphate <=> D-Tagatose 1,6-bisphosphate. CTP + D-Tagatose 6-phosphate <=> CDP + D-Tagatose 1,6-bisphosphate (R03237, EC 2.7.1.11). Catalysed by 6-phosphofructokinase 1: pfkA.
* D-Tagatose 6-phosphate <=> D-Tagatose 1,6-bisphosphate. UTP + D-Tagatose 6-phosphate <=> UDP + D-Tagatose 1,6-bisphosphate (R03238, EC 2.7.1.11). Catalysed by 6-phosphofructokinase 1: pfkA.
* D-Tagatose 6-phosphate <=> D-Tagatose 1,6-bisphosphate. ITP + D-Tagatose 6-phosphate <=> IDP + D-Tagatose 1,6-bisphosphate (R03239, EC 2.7.1.11). Catalysed by 6-phosphofructokinase 1: pfkA.
* alpha-D-Glucose <=> alpha-D-Glucose 6-phosphate. ATP + alpha-D-Glucose <=> ADP + alpha-D-Glucose 6-phosphate (R01786, EC 2.7.1.2). Catalysed by glucokinase: DFA_01476.
* alpha-D-Galactosyl-(1->3)-1D-myo-inositol <=> D-Galactose + myo-Inositol. alpha-D-Galactosyl-(1->3)-1D-myo-inositol + H2O <=> myo-Inositol + D-Galactose (R01194, EC 3.2.1.22). Catalysed by alpha-galactosidase: DFA_08903, DFA_08164, melA (DFA_08423).
* Raffinose => Sucrose. Raffinose + H2O <=> D-Galactose + Sucrose (R01103, EC 3.2.1.22). Catalysed by alpha-galactosidase: DFA_08903, DFA_08164, melA.
* Sucrose => D-Glucose + D-Fructose. Sucrose + H2O <=> D-Fructose + D-Glucose (R00801, EC 3.2.1.20). Catalysed by lysosomal alpha-glucosidase: DFA_08363, gaa (DFA_12194).
* Melibiose => D-Galactose + D-Glucose. Melibiose + H2O <=> D-Galactose + D-Glucose (R01101, EC 3.2.1.22). Catalysed by alpha-galactosidase: DFA_08903, DFA_08164, melA.
* Stachyose => D-Galactose + Raffinose. Stachyose + H2O <=> Raffinose + D-Galactose (R03634, EC 3.2.1.22). Catalysed by alpha-galactosidase: DFA_08903, DFA_08164, melA.
* D-Gal alpha 1->6D-Gal alpha 1->6D-Glucose => Melibiose + D-Galactose. D-Gal alpha 1->6D-Gal alpha 1->6D-Glucose + H2O <=> D-Galactose + Melibiose (R05549, EC 3.2.1.22). Catalysed by alpha-galactosidase: DFA_08903, DFA_08164, melA.
* D-Glucose 1-phosphate <=> UDP-glucose. UTP + D-Glucose 1-phosphate <=> Diphosphate + UDP-glucose (R00289, EC 2.7.7.9). Catalysed by UTP--glucose-1-phosphate uridylyltransferase: uppA (DFA_02452), ugpB (DFA_07067).
* D-Glucose 1-phosphate <=> alpha-D-Glucose 6-phosphate (R00959, EC 5.4.2.2). Catalysed by phosphoglucomutase: pgmB (DFA_03821), pgmA (DFA_05075).
* 3-beta-D-Galactosyl-sn-glycerol <=> Glycerol + D-Galactose. 3-beta-D-Galactosyl-sn-glycerol + H2O <=> D-Galactose + Glycerol (R01104, EC 3.2.1.22). Catalysed by alpha-galactosidase: DFA_08903, DFA_08164, melA.
* Epimelibiose <=> D-Mannose + D-Galactose. Epimelibiose + H2O <=> D-Mannose + D-Galactose (R01329, EC 3.2.1.22). Catalysed by alpha-galactosidase: DFA_08903, DFA_08164, melA.
* Melibiitol <=> D-Sorbitol + D-Galactose. Melibiitol + H2O <=> D-Sorbitol + D-Galactose (R02926, EC 3.2.1.22). Catalysed by alpha-galactosidase: DFA_08903, DFA_08164, melA.
